Clusters of the STRING functional association network
Organism: Macaca mulatta

Protein O-linked mannosylation: FKTN, POMGNT2, RXYLT1, FKRP, POMT2, POMGNT1, POMT1
Dystrophin-associated glycoprotein complex: SNTB1, SNTG1, DTNA, SGCD, DAG1, DMD, SNTB2, UTRN, SGCA, NOS1AP, SSPN, SGCG
Dystrophin/utrophin, and Syntrophin: SNTB1, SNTG1, DAG1, DMD, UTRN
Mixed, incl. Thyroid hormone generation, and Phosphotyrosine protein phosphatase I: MYT1L, SH3YL1, ACP1, SLC5A5, TPO, FOXE1, TG, SNTG2, SLC26A3, NKX2-1, DCDC2C
Mixed, incl. Phosphotyrosine protein phosphatase I, and Myelin transcription factor 1: MYT1L, SH3YL1, ACP1, SNTG2, SLC26A3, DCDC2C
Thyroid hormone generation: SLC5A5, TPO, FOXE1, TG, NKX2-1
Mixed, incl. Nucleotide-sugar transmembrane transporter activity, and EamA domain: SH3BP5L, HELT, TMEM210, SLC35A4, STOML3, SLC35F3, CCDC122, FBXO39, SLC35B3, SYT10, LACC1, SLC6A7, SLC35E3, SLC35A5, COL20A1, SLC25A41, NIPAL1, CCDC141, SLC35F1, SULF1, SLC35D2, SLC35E2, C1H1orf141, SLC35C2, KIAA1755, SLC35F5, SLC35F6, PCOLCE, SLC35G2, LRBA, SLC35C1, RER1, SLC39A2, ABTB2, TMEM144, SLC35B4, SMIM9
Mixed, incl. Nucleotide-sugar transmembrane transporter activity, and UAA transporter family: HELT, TMEM210, SLC35A4, FBXO39, SLC35B3, SYT10, SLC6A7, SLC35E3, SLC35A5, COL20A1, SLC25A41, NIPAL1, CCDC141, SLC35F1, SULF1, SLC35D2, SLC35E2, C1H1orf141, SLC35C2, KIAA1755, SLC35F5, SLC35F6, PCOLCE, SLC35G2, SLC35C1, RER1, SLC39A2, ABTB2, TMEM144, SLC35B4, SMIM9
Mixed, incl. Nucleotide-sugar transmembrane transporter activity, and UAA transporter family: TMEM210, SLC35A4, SLC35B3, SLC35E3, SLC35A5, COL20A1, SLC25A41, NIPAL1, SULF1, SLC35D2, SLC35E2, C1H1orf141, SLC35C2, SLC35F6, SLC35C1, RER1, SLC39A2, ABTB2, TMEM144, SLC35B4, SMIM9
Mixed, incl. Transport of nucleotide sugars, and Sugar phosphate transporter domain: SLC35A4, SLC35B3, SLC35A5, COL20A1, NIPAL1, SULF1, SLC35D2, SLC35E2, SLC35C2, SLC35F6, SLC35C1, RER1, SLC39A2, TMEM144, SLC35B4
Mixed, incl. 3-phosphoadenosine 5-phosphosulfate transmembrane transporter activity, and Triose-phosphate Transporter family: SLC35B3, COL20A1, NIPAL1, SLC35C2, SLC39A2, TMEM144
Nucleotide-sugar transporter, and UDP-N-acetylglucosamine transmembrane transporter activity: SLC35A5, SLC35D2, SLC35E2, SLC35F6, SLC35B4
Mixed, incl. F-box only protein 31/39, and Procollagen C-endopeptidase enhancer, NTR domain: FBXO39, SYT10, CCDC141, SLC35F1, KIAA1755, PCOLCE
Mixed, incl. SH3-binding 5, and Neurobeachin-like, DUF1088: SH3BP5L, STOML3, SLC35F3, CCDC122, LACC1, LRBA
Mixed, incl. AH/BAR domain superfamily, and GCM, small domain: CHST2, SH3BP1, CDC42BPG, ARHGAP44, BEST3, GNE, GCM2, PACSIN1, ZNF280B, FCHSD1, ARHGEF37, ZDHHC17, UHMK1, GCM1, PRAG1, TSPAN31, ARHGAP33, DDR1, NAV3, TRIM45, DDR2, PTPRQ, STKLD1, MTSS2, STAC, FCHSD2, SYDE1, CHST4, CBR1, PACSIN3, LRRC10, UAP1, CLIP3, SULT1C4, PEAK1, HES3
Mixed, incl. GCM, small domain, and Protein tyrosine kinase collagen receptor activity: BEST3, GNE, GCM2, ZNF280B, ZDHHC17, UHMK1, GCM1, PRAG1, TSPAN31, DDR1, NAV3, DDR2, PTPRQ, STKLD1, SYDE1, CBR1, LRRC10, UAP1, SULT1C4, PEAK1
Mixed, incl. Amino sugar biosynthetic process, and Vestibular receptor cell morphogenesis: BEST3, GNE, ZDHHC17, UHMK1, PRAG1, TSPAN31, DDR1, NAV3, PTPRQ, STKLD1, LRRC10, UAP1, PEAK1
Mixed, incl. UDP-sugar pyrophosphorylase, and Vestibular receptor cell morphogenesis: GNE, UHMK1, NAV3, PTPRQ, UAP1
Mixed, incl. GCM, small domain, and Short chain dehydrogenase: GCM2, ZNF280B, GCM1, DDR2, SYDE1, CBR1, SULT1C4
Mixed, incl. BAR domain, and FCHSD, SH3 domain 1: CHST2, SH3BP1, ARHGAP44, PACSIN1, FCHSD1, ARHGEF37, TRIM45, MTSS2, STAC, FCHSD2, CHST4, PACSIN3, CLIP3, HES3
Mixed, incl. BAR domain, and FCHSD, SH3 domain 1: PACSIN1, FCHSD1, ARHGEF37, MTSS2, PACSIN3, CLIP3
NSL complex, and Host cell factor: KANSL1, MCRS1, TTC6, ACADL, PHF20, KANSL3, ENSMMUP00000055479, HCFC2, KAT8, WSB1, KANSL2
Mixed, incl. Glycosaminoglycan degradation, and Hydrolase activity, hydrolyzing O-glycosyl compounds: RENBP, IDS, CLN3, ARSK, PRKCSH, SCRG1, LOC703284, SGSH, F7AW73_MACMU, MAN2B2, TPP1, CLCN6, CHIT1, CHIA, ARSI, ABO, MAN2B1, PAGE1, HEXD, C15H9orf24, ABHD18, HEXA, LY6G6C, GANAB, SUMF1, MANBA, GNS, CLN6, LOC703642, MYORG, MAN2C1, GUSBA, ARSH, CST3, CLN8, ENSMMUP00000061689, ENSMMUP00000062195, ENSMMUP00000063156, LOC694781, CLN5, SDHAF2, HEXB, NAGA, LOC703363, PAGE2B, LOC693330, CST5, HGSNAT, ARSA, ENSMMUP00000071571, ARSB, MFSD8, DCD, GALNS, LOC100425085, HYAL2, IDUA, NAGLU, ARSG, ENSMMUP00000080256
Mixed, incl. Sulfatase, N-terminal, and Glycoside hydrolase family 2, catalytic domain: IDS, CLN3, ARSK, PRKCSH, SCRG1, SGSH, F7AW73_MACMU, MAN2B2, TPP1, CLCN6, ARSI, ABO, MAN2B1, C15H9orf24, ABHD18, GANAB, SUMF1, MANBA, GNS, CLN6, MYORG, MAN2C1, GUSBA, ARSH, CLN8, ENSMMUP00000061689, ENSMMUP00000062195, ENSMMUP00000063156, CLN5, SDHAF2, HGSNAT, ARSA, ENSMMUP00000071571, ARSB, MFSD8, GALNS, HYAL2, IDUA, NAGLU, ARSG, ENSMMUP00000080256
Sulfatase, N-terminal, and Glycosaminoglycan degradation: IDS, CLN3, ARSK, SGSH, TPP1, CLCN6, ARSI, ABO, ABHD18, SUMF1, GNS, CLN6, GUSBA, ARSH, CLN8, CLN5, HGSNAT, ARSA, ARSB, MFSD8, GALNS, HYAL2, IDUA, NAGLU, ARSG
Glycosaminoglycan degradation: IDS, SGSH, SUMF1, GNS, GUSBA, HGSNAT, ARSA, ARSB, GALNS, HYAL2, IDUA, NAGLU
Glycosaminoglycan degradation: IDS, SGSH, HGSNAT, IDUA, NAGLU
Mixed, incl. Sulfatide binding, and Retinal rod cell apoptotic process: CLN3, TPP1, CLCN6, ABO, ABHD18, CLN6, CLN8, CLN5, MFSD8, ARSG
Sulfatide binding, and Retinal rod cell apoptotic process: CLN3, TPP1, CLN6, CLN8, CLN5
Histone H4-K16 acetylation: KANSL1, PHF20, KANSL3, KAT8, KANSL2
Mixed, incl. Glycosyl hydrolases family 2, TIM barrel domain, and Lysosomal oligosaccharide catabolism: PRKCSH, SCRG1, F7AW73_MACMU, MAN2B2, MAN2B1, C15H9orf24, GANAB, MANBA, MYORG, MAN2C1, ENSMMUP00000061689, ENSMMUP00000062195, ENSMMUP00000063156, SDHAF2, ENSMMUP00000071571, ENSMMUP00000080256
Glycosyl hydrolases family 2, TIM barrel domain, and Lysosomal oligosaccharide catabolism: SCRG1, F7AW73_MACMU, MAN2B2, MAN2B1, MANBA, MAN2C1, ENSMMUP00000061689, ENSMMUP00000062195, ENSMMUP00000063156, ENSMMUP00000080256
Lysosomal oligosaccharide catabolism: MAN2B2, MAN2B1, MANBA, MAN2C1, ENSMMUP00000080256
Mixed, incl. Glucosidase II complex, and protein-FAD linkage: PRKCSH, C15H9orf24, GANAB, MYORG, SDHAF2, ENSMMUP00000071571
Mixed, incl. Chitin binding domain, and Glycoside hydrolase family 20, catalytic domain: RENBP, LOC703284, CHIT1, CHIA, PAGE1, HEXD, HEXA, LY6G6C, LOC703642, CST3, LOC694781, HEXB, NAGA, CST5, DCD
Chitin binding domain, and Glycoside hydrolase family 20, catalytic domain: RENBP, LOC703284, CHIT1, CHIA, HEXD, HEXA, HEXB, NAGA
Proteinase inhibitor I25, cystatin, conserved site, and Dermcidin/Lacritin: PAGE1, LOC703642, CST3, CST5, DCD
Mostly uncharacterized, incl. Cytochrome b5-like heme/steroid binding domain, and LARP1-like, DM15 repeat: MITD1, PACC1, NENF, TMEM121, PAQR7, PCYOX1, EDRF1, PGR, PGRMC1, PAQR5, SUMF2, AGR2, KIAA1210, GPR182, LARP1B, MAP3K10, PGLYRP2, LARP1, LOC704937, EVI5L, FKBP2, TXNDC9, FKBP7, FOXRED2, PGRMC2, ARL4A, PLPP6, ZNF148
Mixed, incl. LARP1-like, DM15 repeat, and FKBP-type peptidyl-prolyl cis-trans isomerase: PACC1, NENF, PCYOX1, EDRF1, SUMF2, AGR2, KIAA1210, GPR182, LARP1B, LARP1, FKBP2, FKBP7, FOXRED2, ARL4A, PLPP6, ZNF148
Mixed, incl. FKBP-type peptidyl-prolyl cis-trans isomerase, and Prenylcysteine lyase: NENF, PCYOX1, SUMF2, AGR2, LARP1, FKBP2, FKBP7, FOXRED2, ARL4A, ZNF148
